MapMan bin: Secondary metabolism > phenolics > flavonoid biosynthesis > dihydroflavonols > flavanone 3-hydroxylase
Species: Beta vulgaris
Database: MapMan bin assignment (PLAZA 5.0)
Identifier: 9.2.2.5.3
Parent bin: Secondary metabolism > phenolics > flavonoid biosynthesis > dihydroflavonols

Genes assigned to this bin (4):
EL10Ac1g02204, EL10Ac1g02207, EL10Ac1g02209, EL10Ac1g02215
